A KEGG organism pathway
Organism: Gloeobacter violaceus (Prokaryotes > Bacteria > Cyanobacteriota > Gloeobacter)
Projected from a reference pathway through KEGG orthologs, so not all of it need apply to this organism.

[Reactions]
trans,trans-Farnesyl diphosphate => Presqualene diphosphate. 2 trans,trans-Farnesyl diphosphate <=> Diphosphate + Presqualene diphosphate (R00702, EC 2.5.1.21). Catalysed by farnesyl-diphosphate farnesyltransferase: glr4058.
Presqualene diphosphate => Squalene. Presqualene diphosphate + NADPH + H+ <=> Diphosphate + Squalene + NADP+ (R02872, EC 2.5.1.21). Catalysed by farnesyl-diphosphate farnesyltransferase: glr4058.
Squalene <=> Diploptene (R07322, EC 5.4.99.17). Catalysed by squalene-hopene/tetraprenyl-beta-curcumene cyclase: shc (glr4057).
Squalene => Diplopterol. Squalene + H2O <=> Diplopterol (R07323, EC 4.2.1.129). Catalysed by squalene-hopene/tetraprenyl-beta-curcumene cyclase: shc.

Name of this pathway: Sesquiterpenoid and triterpenoid biosynthesis - Gloeobacter violaceus
KEGG pathway gvi00909
Class: Metabolism > Metabolism of terpenoids and polyketides
